Glycerol degradation via glycerol kinase pathway in Brachionus plicatilis

Class: Polyol metabolism. Proteins placed by automatic annotation (unreviewed entries).

Other members. Genes: BpHYR1_029761 (A0A3M7PFZ2), BpHYR1_038897 (A0A3M7PPT8)
